Organism: Secale cereale
Source: MapMan bin assignment (PLAZA 5.0)

Genes assigned to this bin (2):
- GWHGASIY003937
- GWHGASIY019660

MapMan bin: Vesicle trafficking > post-Golgi trafficking > clathrin coated vesicle (CCV) machinery > AP-1 trans-Golgi network cargo adaptor complex > large subunit beta (AP1/2B)
Identifier: 22.3.1.2.2
Parent bin: Vesicle trafficking > post-Golgi trafficking > clathrin coated vesicle (CCV) machinery > AP-1 trans-Golgi network cargo adaptor complex
